Nicotinate and nicotinamide metabolism - Leptospira iowaensis
KEGG pathway liow00760
Organism: Leptospira iowaensis (Prokaryotes > Bacteria > Spirochaetota > Leptospira)
Projected from a reference pathway through KEGG orthologs, so not all of it need apply to this organism.
Only part of this genome's gene assignments is listed here.
Class: Metabolism > Metabolism of cofactors and vitamins

NAD biosynthesis, aspartate => quinolinate => NAD (module M00115, partly present):
Step 1: L-Aspartate => Iminoaspartate. L-Aspartate + Oxygen <=> Iminoaspartate + Hydrogen peroxide (R00481, EC 1.4.3.16). Catalysed by L-aspartate oxidase: nadB (AB3N60_02245).
Step 2: Iminoaspartate => Quinolinate. Quinolinate + 2 H2O + Orthophosphate <=> Iminoaspartate + Glycerone phosphate (R04292, EC 2.5.1.72). Catalysed by quinolinate synthase: nadA (AB3N60_01585).
Step 3: Quinolinate => Nicotinate D-ribonucleotide. Nicotinate D-ribonucleotide + Diphosphate + CO2 <=> Quinolinate + 5-Phospho-alpha-D-ribose 1-diphosphate (R03348, EC 2.4.2.19). Catalysed by nicotinate-nucleotide pyrophosphorylase (carboxylating): nadC (AB3N60_11835).
Step 4: Nicotinate D-ribonucleotide <=> Deamino-NAD+. Reaction R03005.
Step 5: Deamino-NAD+ => NAD+. ATP + Deamino-NAD+ + L-Glutamine + H2O <=> AMP + Diphosphate + NAD+ + L-Glutamate (R00257, EC 6.3.5.1). Catalysed by NAD+ synthase (glutamine-hydrolysing): nadE (AB3N60_06485).

Further reactions:
- Nicotinate D-ribonucleotide => Nicotinate D-ribonucleoside. Nicotinate D-ribonucleotide + H2O <=> Nicotinate D-ribonucleoside + Orthophosphate (R03346, EC 3.1.3.5). Catalysed by 5'/3'-nucleotidase: surE (AB3N60_02190).
- Deamino-NAD+ => Nicotinate D-ribonucleotide. Deamino-NAD+ + H2O <=> AMP + Nicotinate D-ribonucleotide (R03004, EC 3.6.1.9). Catalysed by nucleoside triphosphate diphosphatase: mazG (AB3N60_03100).
- NAD+ => Nicotinamide D-ribonucleotide. NAD+ + H2O <=> AMP + Nicotinamide D-ribonucleotide (R00103, EC 3.6.1.9). Catalysed by nucleoside triphosphate diphosphatase: mazG.
- NAD+ <=> NADP+. NADPH + NAD+ <=> NADP+ + NADH (R00112, EC 1.6.1.1). Catalysed by NAD(P) transhydrogenase: sthA (AB3N60_18400).
- Nicotinamide D-ribonucleotide => Nicotinamide-beta-riboside. Nicotinamide D-ribonucleotide + H2O <=> Nicotinamide-beta-riboside + Orthophosphate (R02323, EC 3.1.3.5). Catalysed by 5'/3'-nucleotidase: surE.
